Pathway: Cobalamin transport and metabolism - Aeromonas salmonicida subsp. salmonicida A449
KEGG pathway asa04980
Organism: Aeromonas salmonicida subsp. salmonicida A449 (Prokaryotes > Bacteria > other Gammaproteobacteria > Aeromonas)
Derived from the reference map by orthology, which does not show that the pathway is active here.
Class: Organismal Systems > Digestive system

Interactions and regulation (reference wiring, genes placed by orthology)
- ASA_0137 [MMAB]/ASA_1778 [MMAB] activates Cob(II)alamin by binding.

Genes
- ASA_0137: putative cobalmin adenosyltransferase [K00798; EC 2.5.1.17]
- ASA_1778: ATP:cob(I)alamin adenosyltransferase, putative [K00798; EC 2.5.1.17]
- metH (ASA_3912): methionine synthase [K00548; EC 2.1.1.13]
